Organism: Triticum aestivum
Source: MapMan bin assignment (PLAZA 5.0)

Genes assigned to this bin (3):
- LOC123062323 (protein GAMETE CELL DEFECTIVE 1, mitochondrial)
- LOC123071088 (protein GAMETE CELL DEFECTIVE 1, mitochondrial)
- LOC123079456 (protein GAMETE CELL DEFECTIVE 1, mitochondrial)

MapMan bin: Cell cycle organisation > germline development > embryogenesis > regulatory factor (GCD1)
Identifier: 13.7.4.3
Parent bin: Cell cycle organisation > germline development > embryogenesis
